Carbohydrate metabolism > galactose metabolism
Malus domestica, MapMan bin assignment (PLAZA 5.0)

Identifier: 3.7
Parent bin: Carbohydrate metabolism
Child terms with annotated genes: Carbohydrate metabolism > galactose metabolism > D-galactokinase (2)

Carbohydrate metabolism > galactose metabolism > D-galactokinase (2):
MD13G1150000, MD16G1150400
